Organism: Terribacillus goriensis MP602, genome GCF_000725365.1 (Bacilli); 18 of 20 orthologous groups of one pathway present.

- PurF, Glutamine phosphoribosylpyrophosphate amidotransferase (COG0034; EC 2.4.2.14): GZ22_RS02945 (WP_038558521.1, 470 aa)
  5-phospho-beta-D-ribosylamine + L-glutamate + diphosphate = 5-phospho-alpha-D-ribose 1-diphosphate + L-glutamine + H2O
- PurD, Phosphoribosylamine-glycine ligase (COG0151; EC 6.3.4.13): GZ22_RS02965 (WP_038558527.1, 417 aa)
  5-phospho-beta-D-ribosylamine + glycine + ATP = N(1)-(5-phospho-beta-D-ribosyl)glycinamide + ADP + phosphate + H(+)
- PurN, Folate-dependent phosphoribosylglycinamide formyltransferase (COG0299; EC 2.1.2.2): GZ22_RS02955 (WP_038558525.1, 187 aa)
  N(1)-(5-phospho-beta-D-ribosyl)glycinamide + (6R)-10-formyltetrahydrofolate = N(2)-formyl-N(1)-(5-phospho-beta-D-ribosyl)glycinamide + (6S)-5,6,7,8-tetrahydrofolate + H(+)
- PurT, Formate-dependent phosphoribosylglycinamide formyltransferase (COG0027; EC 2.1.2.-): GZ22_RS13575 (WP_038563529.1, 390 aa)
- PurU, Formyltetrahydrofolate hydrolase (COG0788; EC 3.5.1.10): GZ22_RS14055 (WP_038563774.1, 299 aa)
  (6R)-10-formyltetrahydrofolate + H2O = (6S)-5,6,7,8-tetrahydrofolate + formate + H(+)
- PurL1, Phosphoribosylformylglycinamidine (FGAM) synthase, synthetase domain (COG0046; EC 6.3.5.3): GZ22_RS02940 (WP_038558519.1, 740 aa)
  N(2)-formyl-N(1)-(5-phospho-beta-D-ribosyl)glycinamide + L-glutamine + ATP + H2O = 2-formamido-N(1)-(5-O-phospho-beta-D-ribosyl)acetamidine + L-glutamate + ADP + phosphate + H(+)
- PurL2, Phosphoribosylformylglycinamidine (FGAM) synthase, glutamine amidotransferase domain (COG0047; EC 6.3.5.3): GZ22_RS02935 (WP_038558517.1, 227 aa)
  N(2)-formyl-N(1)-(5-phospho-beta-D-ribosyl)glycinamide + L-glutamine + ATP + H2O = 2-formamido-N(1)-(5-O-phospho-beta-D-ribosyl)acetamidine + L-glutamate + ADP + phosphate + H(+)
- PurS, Phosphoribosylformylglycinamidine (FGAM) synthase, PurS subunit (COG1828; EC 6.3.5.3): GZ22_RS02930 (WP_038558515.1, 83 aa)
  N(2)-formyl-N(1)-(5-phospho-beta-D-ribosyl)glycinamide + L-glutamine + ATP + H2O = 2-formamido-N(1)-(5-O-phospho-beta-D-ribosyl)acetamidine + L-glutamate + ADP + phosphate + H(+)
- PurM, Phosphoribosylaminoimidazole (AIR) synthetase (COG0150; EC 6.3.3.1): GZ22_RS02950 (WP_038558523.1, 341 aa)
  2-formamido-N(1)-(5-O-phospho-beta-D-ribosyl)acetamidine + ATP = 5-amino-1-(5-phospho-beta-D-ribosyl)imidazole + ADP + phosphate + H(+)
- PurK, Phosphoribosylaminoimidazole carboxylase (NCAIR synthetase) (COG0026; EC 6.3.4.18): GZ22_RS02915 (WP_051747989.1, 375 aa)
  5-amino-1-(5-phospho-beta-D-ribosyl)imidazole + hydrogencarbonate + ATP = 5-carboxyamino-1-(5-phospho-D-ribosyl)imidazole + ADP + phosphate + 2 H(+)
- PurE, Phosphoribosylcarboxyaminoimidazole (NCAIR) mutase (COG0041; EC 5.4.99.18): GZ22_RS02910 (WP_038558509.1, 163 aa)
  5-carboxyamino-1-(5-phospho-D-ribosyl)imidazole + H(+) = 5-amino-1-(5-phospho-D-ribosyl)imidazole-4-carboxylate
- PurC, Phosphoribosylaminoimidazole-succinocarboxamide (SAICAR) synthase (COG0152; EC 6.3.2.6): GZ22_RS02925 (WP_038558513.1, 237 aa)
  5-amino-1-(5-phospho-D-ribosyl)imidazole-4-carboxylate + L-aspartate + ATP = (2S)-2-[5-amino-1-(5-phospho-beta-D-ribosyl)imidazole-4-carboxamido]succinate + ADP + phosphate + 2 H(+)
- PurB, Adenylosuccinate lyase (COG0015; EC 4.3.2.2): GZ22_RS02920 (WP_038558511.1, 431 aa)
  (1) N(6)-(1,2-dicarboxyethyl)-AMP = fumarate + AMP. (2) (2S)-2-[5-amino-1-(5-phospho-beta-D-ribosyl)imidazole-4-carboxamido]succinate = 5-amino-1-(5-phospho-beta-D-ribosyl)imidazole-4-carboxamide + fumarate
- PurH, Phosphoribosylaminoimidazolecarboxamide formyltransferase (AICAR transformylase) (COG0138; EC 2.1.2.3): GZ22_RS02960 (WP_099046354.1, 511 aa)
  (6R)-10-formyltetrahydrofolate + 5-amino-1-(5-phospho-beta-D-ribosyl)imidazole-4-carboxamide = 5-formamido-1-(5-phospho-D-ribosyl)imidazole-4-carboxamide + (6S)-5,6,7,8-tetrahydrofolate
- PurA, Adenylosuccinate synthase (COG0104; EC 6.3.4.4): GZ22_RS11475 (WP_038562642.1, 429 aa)
  IMP + L-aspartate + GTP = N(6)-(1,2-dicarboxyethyl)-AMP + GDP + phosphate + 2 H(+)
- GuaB, IMP dehydrogenase/GMP reductase (COG0516; EC 1.1.1.205): GZ22_RS05360 (WP_038559566.1, 327 aa), GZ22_RS11285 (WP_038562581.1, 491 aa)
  IMP + NAD(+) + H2O = XMP + NADH + H(+)
- GuaA1, GMP synthase, glutamine amidotransferase domain (COG0518; EC 6.3.5.2): GZ22_RS02875 (WP_038565507.1, 506 aa), GZ22_RS03220 (WP_038558601.1, 227 aa)
  XMP + L-glutamine + ATP + H2O = GMP + L-glutamate + AMP + diphosphate + 2 H(+)
- GuaA2, GMP synthase, PP-ATPase domain/subunit (COG0519; EC 6.3.5.2): GZ22_RS02875 (WP_038565507.1, 506 aa)
  XMP + L-glutamine + ATP + H2O = GMP + L-glutamate + AMP + diphosphate + 2 H(+)
Not found in this genome: PurP (COG1759), PurO (COG3363)

Pathway or system: Purine biosynthesis.
